A KEGG organism pathway
Organism: Bifidobacterium choerinum (Prokaryotes > Bacteria > Actinomycetota > Bifidobacterium)
The steps and any description are KEGG's general ones. This genome's genes are matched to them by orthology.

[Reactions]
Enzyme N6-(dihydrolipoyl)lysine <=> Enzyme N6-(lipoyl)lysine. Enzyme N6-(dihydrolipoyl)lysine + NAD+ <=> Enzyme N6-(lipoyl)lysine + NADH + H+ (R07618, EC 1.8.1.4). Catalysed by dihydrolipoyl dehydrogenase: BcFMB_05900.
Dihydrolipoylprotein <=> Lipoylprotein. Dihydrolipoylprotein + NAD+ <=> Lipoylprotein + NADH + H+ (R03815, EC 1.8.1.4). Catalysed by dihydrolipoyl dehydrogenase: BcFMB_05900.
(R)-Lipoate => Lipoyl-AMP. ATP + (R)-Lipoate <=> Diphosphate + Lipoyl-AMP (R07770, EC 6.3.1.20). Catalysed by lipoate---protein ligase: BcFMB_00945.
Octanoic acid => [Lipoyl-carrier protein E2]-N6-octanoyl-L-lysine. ATP + Octanoic acid + Lipoyl-carrier protein E2 <=> [Lipoyl-carrier protein E2]-N6-octanoyl-L-lysine + AMP + Diphosphate (R12429, EC 6.3.1.20). Catalysed by lipoate---protein ligase: BcFMB_00945.
(R)-Lipoate => Lipoylprotein. ATP + (R)-Lipoate + Glycine cleavage system H <=> Lipoylprotein + AMP + Diphosphate (R12433, EC 6.3.1.20). Catalysed by lipoate---protein ligase: BcFMB_00945.
Dihydrolipoate => Dihydrolipoyl-AMP. ATP + Dihydrolipoate <=> Dihydrolipoyl-AMP + Diphosphate (R12434). Catalysed by lipoate---protein ligase: BcFMB_00945.
(R)-Lipoate => Enzyme N6-(lipoyl)lysine. ATP + (R)-Lipoate + Lipoyl-carrier protein E2 <=> Enzyme N6-(lipoyl)lysine + AMP + Diphosphate (R12449, EC 6.3.1.20). Catalysed by lipoate---protein ligase: BcFMB_00945.

[Other genes on the map]
BcFMB_00980: glycine cleavage system protein H [K02437]

This pathway is Lipoic acid metabolism - Bifidobacterium choerinum.
KEGG pathway bcho00785
Class: Metabolism > Metabolism of cofactors and vitamins
